folate polyglutamylation

Organism: Mimulus guttatus
Source: MguttatusCyc enzyme list, placed on PMN pathways by enzyme name (computationally predicted pathway/genome database)

Identifier: PWY-2161
Pathway class: Folate Biosynthesis
Evidence in the reference record: experimental

Summary (from the reference record of this pathway):
General background: Folates act as carriers of one-carbon units in bacterial, mammalian and plant tissues and have been found central to the biosynthesis of various elemental compounds, including glycine, methionine, formylmethionine, thymidylate, pantothenate and purine nucleotides [PMID 11337394]. Polyglutamylation of folates up to seven glutamates appears to be crucial since the turnover rate of those compounds is markedly increased [PMID 9190084] and meets the high demands for folates as observed in plants [PMID 11960743]. The turnover of polyglutamylated folates is realized in various pathways (see folate polyglutamylation II) ensuring the recycling and interconversion of those at high costs produced metabolites. The broad variety of folates biosynthesized in tetrahydrofolate biosynthesis II or folate transformations II form the substrates for the polyglutamylation (this pathway) and the pathway transforming the various folate species (see folate transformations I). About the pathway: Polyglutamylation probably takes place after the reduction step of dihydrofoalate to tetrahydrofolate inclusive the subsequent conversion of related derivatives. The addition of glutamate residues to folate occurs via γ-carboxy-links that represent a specific bond which cannot be cleaved by peptidases or proteases specific for α-carboxyl-linked peptide bonds and require the catalytic specificity of gamma-glutamyl hydrolase. The serine hydroxymethyltransferase converts 5,10-methylene-THF to tetrahydrofolate and possesses also a second catalytic activity converting 5,10-methenyl-tetrahydrofolate to 5-formyl-tetrahydrofolate in the presence of glycine [PMID 2201683] [PMID 1536856]. In the next reaction(s) folylpolyglutamate synthase catalyzes the stepwise formation of polyglutamates from various folates [PMID 11752472] which range from terahydrofolate polyglutamates over N10formyl-tetrahydrofolates to 5,10-methylene-tetrahydrofolates. The intermediary step of the reversible formation of N10formyl-tetrahydrofolate from tetrahydrofolate is carried out by formate-tetrahydrofolate ligase (syn. 10-formyl-THF synthetase) which has been demonstrated to possess a monofunctional activity in plants in contrast to the trifunctional complex in other eucaryotes [PMID 1644815] [PMID 12668769].

Steps:
1. a tetrahydrofolate + ATP + formate <=> an N10-formyltetrahydrofolate + ADP + phosphate (EC 6.3.4.3; FORMATETHFLIG-RXN)
   enzyme: formate:tetrahydropteroylpolyglutamate ligase, encoded by Migut.N02273
2. an N10-formyltetrahydrofolate + L-glutamate + ATP => an N10-formyltetrahydrofolate + ADP + phosphate (EC 6.3.2.17; FORMYLTHFGLUSYNTH-RXN)
   enzyme: 10-formyl-tetrahydrofolylpolyglutamate synthetase, encoded by Migut.J01699, Migut.F01300
3. L-serine + a tetrahydrofolate <=> glycine + a 5,10-methylenetetrahydrofolate + H2O (EC 2.1.2.1; GLYOHMETRANS-RXN)
   enzyme: 5,10-methylenetetrahydrofolate:glycine hydroxymethyltransferase, encoded by Migut.B00818, Migut.A00148, Migut.O00441, Migut.N00420, Migut.N01048, Migut.G00772, Migut.H00289, Migut.N02834
4. a 5,10-methylenetetrahydrofolate + L-glutamate + ATP => a 5,10-methylenetetrahydrofolate + ADP + phosphate (EC 6.3.2.17; RXN0-2921)
   no enzyme is linked to this step in the database
5. a tetrahydrofolate + L-glutamate + ATP => a tetrahydrofolate + ADP + phosphate (EC 6.3.2.17; FOLYLPOLYGLUTAMATESYNTH-RXN)
   enzyme: folylpoly-alpha-glutamate synthetase, encoded by Migut.J01699, Migut.F01300

Genes (11): Migut.N02273, Migut.J01699, Migut.F01300, Migut.B00818, Migut.A00148, Migut.O00441, Migut.N00420, Migut.N01048, Migut.G00772, Migut.H00289, Migut.N02834
